# RNA polymerase - Nanobdella aerobiophila
KEGG pathway naer03020
Organism: Nanobdella aerobiophila (Prokaryotes > Archaea > Nanobdellota > Nanobdella)
Genes are placed on KEGG's reference pathway by orthology. The organism may not use every step.
Only part of this genome's gene assignments is listed here.
Class: Genetic Information Processing > Transcription

## Genes
* MJ1_0121: DNA-directed RNA polymerase subunit A' [K03041; EC 2.7.7.6]
* MJ1_0122: DNA-directed RNA polymerase subunit A" [K03042; EC 2.7.7.6]
* MJ1_0120: DNA-directed RNA polymerase subunit B' [K03044; EC 2.7.7.6]
* MJ1_0650: DNA-directed RNA polymerase subunit E' [K03049; EC 2.7.7.6]
* MJ1_0118: DNA-directed RNA polymerase subunit H [K03053; EC 2.7.7.6]
* MJ1_0163: DNA-directed RNA polymerase subunit K [K03055; EC 2.7.7.6]
* MJ1_0495: DNA-directed RNA polymerase subunit N [K03058; EC 2.7.7.6]
* MJ1_0643: DNA-directed RNA polymerase subunit P [K03059; EC 2.7.7.6]
